Pathway: Peptidoglycan biosynthesis - Candidatus Planktophila dulcis
KEGG pathway plak00550
Organism: Candidatus Planktophila dulcis (Prokaryotes > Bacteria > Actinomycetota > Planktophila)
Genes are placed on KEGG's reference pathway by orthology. The organism may not use every step.
Class: Metabolism > Glycan biosynthesis and metabolism

Peptidoglycan is a macromolecule made of long aminosugar strands cross-linked by short peptides. It forms the cell wall in bacteria surrounding the cytoplasmic membrane. The glycan strands are typically comprised of repeating N-acetylglucosamine (GlcNAc) and N-acetylmuramic acid (MurNAc) disaccharides. Each MurNAc is linked to a peptide of three to five amino acid residues. Disaccharide subunits are first assembled on the cytoplasmic side of the bacterial membrane on a polyisoprenoid anchor (lipid I and II). Polymerization of disaccharide subunits by transglycosylases and cross-linking of glycan strands by transpeptidases occur on the other side of the membrane. Bacterial cell wall biosynthesis inhibitors form a major class of antibiotics.

Reactions
UDP-N-acetyl-alpha-D-glucosamine => UDP-N-acetyl-3-(1-carboxyvinyl)-D-glucosamine. Phosphoenolpyruvate + UDP-N-acetyl-alpha-D-glucosamine <=> UDP-N-acetyl-3-(1-carboxyvinyl)-D-glucosamine + Orthophosphate (R00660, EC 2.5.1.7). Catalysed by UDP-N-acetylglucosamine 1-carboxyvinyltransferase: A1s21155_01375.
UDP-N-acetyl-3-(1-carboxyvinyl)-D-glucosamine => UDP-N-acetylmuramate. UDP-N-acetylmuramate + NAD+ <=> UDP-N-acetyl-3-(1-carboxyvinyl)-D-glucosamine + NADH + H+ (R03191, EC 1.3.1.98). Catalysed by UDP-N-acetylmuramate dehydrogenase: A1s21155_05775.
UDP-N-acetylmuramate => UDP-N-acetylmuramoyl-L-alanine. ATP + UDP-N-acetylmuramate + L-Alanine <=> ADP + Orthophosphate + UDP-N-acetylmuramoyl-L-alanine (R03193, EC 6.3.2.8). Catalysed by UDP-N-acetylmuramate--alanine ligase: A1s21155_02815.
UDP-N-acetylmuramoyl-L-alanine => UDP-N-acetylmuramoyl-L-alanyl-D-glutamate. ATP + UDP-N-acetylmuramoyl-L-alanine + D-Glutamate <=> ADP + Orthophosphate + UDP-N-acetylmuramoyl-L-alanyl-D-glutamate (R02783, EC 6.3.2.9). Catalysed by UDP-N-acetylmuramoylalanine--D-glutamate ligase: A1s21155_02800.
UDP-N-acetylmuramoyl-L-alanyl-gamma-D-glutamyl-L-lysine + D-Alanyl-D-alanine => UDPMurNAc(oyl-L-Ala-D-gamma-Glu-L-Lys-D-Ala-D-Ala). ATP + UDP-N-acetylmuramoyl-L-alanyl-gamma-D-glutamyl-L-lysine + D-Alanyl-D-alanine <=> ADP + Orthophosphate + UDPMurNAc(oyl-L-Ala-D-gamma-Glu-L-Lys-D-Ala-D-Ala) (R04573, EC 6.3.2.10). Catalysed by UDP-N-acetylmuramoyl-tripeptide--D-alanyl-D-alanine ligase: A1s21155_02790.
UDPMurNAc(oyl-L-Ala-D-gamma-Glu-L-Lys-D-Ala-D-Ala) + di-trans,poly-cis-Undecaprenyl phosphate => MurAc(oyl-L-Ala-D-gamma-Glu-L-Lys-D-Ala-D-Ala)-diphospho-undecaprenol. UDPMurNAc(oyl-L-Ala-D-gamma-Glu-L-Lys-D-Ala-D-Ala) + di-trans,poly-cis-Undecaprenyl phosphate <=> UMP + MurAc(oyl-L-Ala-D-gamma-Glu-L-Lys-D-Ala-D-Ala)-diphospho-undecaprenol (R05629, EC 2.7.8.13). Catalysed by phospho-N-acetylmuramoyl-pentapeptide-transferase: A1s21155_02795.
MurAc(oyl-L-Ala-D-gamma-Glu-L-Lys-D-Ala-D-Ala)-diphospho-undecaprenol => Undecaprenyl-diphospho-N-acetylmuramoyl-(N-acetylglucosamine)-L-alanyl-gamma-D-glutamyl-L-lysyl-D-alanyl-D-alanine. MurAc(oyl-L-Ala-D-gamma-Glu-L-Lys-D-Ala-D-Ala)-diphospho-undecaprenol + UDP-N-acetyl-alpha-D-glucosamine <=> Undecaprenyl-diphospho-N-acetylmuramoyl-(N-acetylglucosamine)-L-alanyl-gamma-D-glutamyl-L-lysyl-D-alanyl-D-alanine + UDP (R05662, EC 2.4.1.227). Catalysed by UDP-N-acetylglucosamine--N-acetylmuramyl-(pentapeptide) pyrophosphoryl-undecaprenol N-acetylglucosamine transferase: A1s21155_02810.
UDP-N-acetylmuramoyl-L-alanyl-D-glutamate => UDP-N-acetylmuramoyl-L-alanyl-gamma-D-glutamyl-meso-2,6-diaminopimelate. ATP + UDP-N-acetylmuramoyl-L-alanyl-D-glutamate + meso-2,6-Diaminoheptanedioate <=> ADP + Orthophosphate + UDP-N-acetylmuramoyl-L-alanyl-gamma-D-glutamyl-meso-2,6-diaminopimelate (R02788, EC 6.3.2.13). Catalysed by UDP-N-acetylmuramoyl-L-alanyl-D-glutamate--2,6-diaminopimelate ligase: A1s21155_02785.
UDP-N-acetylmuramoyl-L-alanyl-gamma-D-glutamyl-meso-2,6-diaminopimelate + D-Alanyl-D-alanine => UDP-N-acetylmuramoyl-L-alanyl-D-glutamyl-6-carboxy-L-lysyl-D-alanyl-D-alanine. ATP + UDP-N-acetylmuramoyl-L-alanyl-gamma-D-glutamyl-meso-2,6-diaminopimelate + D-Alanyl-D-alanine <=> ADP + Orthophosphate + UDP-N-acetylmuramoyl-L-alanyl-D-glutamyl-6-carboxy-L-lysyl-D-alanyl-D-alanine (R04617, EC 6.3.2.10). Catalysed by UDP-N-acetylmuramoyl-tripeptide--D-alanyl-D-alanine ligase: A1s21155_02790.
UDP-N-acetylmuramoyl-L-alanyl-D-glutamyl-6-carboxy-L-lysyl-D-alanyl-D-alanine + di-trans,poly-cis-Undecaprenyl phosphate => Undecaprenyl-diphospho-N-acetylmuramoyl-L-alanyl-D-glutamyl-meso-2,6-diaminopimeloyl-D-alanyl-D-alanine. UDP-N-acetylmuramoyl-L-alanyl-D-glutamyl-6-carboxy-L-lysyl-D-alanyl-D-alanine + di-trans,poly-cis-Undecaprenyl phosphate <=> UMP + Undecaprenyl-diphospho-N-acetylmuramoyl-L-alanyl-D-glutamyl-meso-2,6-diaminopimeloyl-D-alanyl-D-alanine (R05630, EC 2.7.8.13). Catalysed by phospho-N-acetylmuramoyl-pentapeptide-transferase: A1s21155_02795.
Undecaprenyl-diphospho-N-acetylmuramoyl-L-alanyl-D-glutamyl-meso-2,6-diaminopimeloyl-D-alanyl-D-alanine => Undecaprenyl-diphospho-N-acetylmuramoyl-(N-acetylglucosamine)-L-alanyl-D-glutamyl-meso-2,6-diaminopimeloyl-D-alanyl-D-alanine. Undecaprenyl-diphospho-N-acetylmuramoyl-L-alanyl-D-glutamyl-meso-2,6-diaminopimeloyl-D-alanyl-D-alanine + UDP-N-acetyl-alpha-D-glucosamine <=> Undecaprenyl-diphospho-N-acetylmuramoyl-(N-acetylglucosamine)-L-alanyl-D-glutamyl-meso-2,6-diaminopimeloyl-D-alanyl-D-alanine + UDP (R05032, EC 2.4.1.227). Catalysed by UDP-N-acetylglucosamine--N-acetylmuramyl-(pentapeptide) pyrophosphoryl-undecaprenol N-acetylglucosamine transferase: A1s21155_02810.
UDP-N-acetyl-3-(1-carboxyvinyl)-D-glucosamine => UDP-N-acetylmuramate. UDP-N-acetylmuramate + NADP+ <=> UDP-N-acetyl-3-(1-carboxyvinyl)-D-glucosamine + NADPH + H+ (R03192, EC 1.3.1.98). Catalysed by UDP-N-acetylmuramate dehydrogenase: A1s21155_05775.
D-Alanine <=> D-Alanyl-D-alanine. ATP + 2 D-Alanine <=> ADP + Orthophosphate + D-Alanyl-D-alanine (R01150, EC 6.3.2.4). Catalysed by D-alanine-D-alanine ligase: A1s21155_04350.
di-trans,poly-cis-Undecaprenyl diphosphate => di-trans,poly-cis-Undecaprenyl phosphate. di-trans,poly-cis-Undecaprenyl diphosphate + H2O <=> di-trans,poly-cis-Undecaprenyl phosphate + Orthophosphate (R05627, EC 3.6.1.27). Catalysed by undecaprenyl-diphosphatase: A1s21155_02580.

Other genes on the map
A1s21155_02805: cell division protein FtsW [K03588; EC 2.4.99.28]
A1s21155_04710: rod shape determining protein RodA [K05837; EC 2.4.99.28]
A1s21155_04715: penicillin-binding protein 2 [K05515; EC 3.4.16.4]
A1s21155_02780: cell division protein FtsI (penicillin-binding protein 3) [K03587; EC 3.4.16.4]
A1s21155_06235: D-alanyl-D-alanine carboxypeptidase / D-alanyl-D-alanine-endopeptidase (penicillin-binding protein 4) [K07259; EC 3.4.16.4, 3.4.21.-]
